Organism: Phaseolus vulgaris. PlantSEED functional roles with their genes and reactions; genes were assigned by protein similarity to curated Arabidopsis enzymes.

Long-chain-fatty-acid--CoA ligase (EC 6.2.1.3)
  genes: Phvul.002G164000.1, Phvul.002G297800.1, Phvul.008G163100.1, Phvul.009G124800.1, Phvul.003G010600.1, Phvul.011G049400.1, Phvul.007G212500.1, Phvul.006G005500.1, Phvul.006G005400.1, Phvul.007G054900.1
  ATP + CoA + octanoate <=> PPi + AMP + Octanoyl-CoA
  ATP + CoA + Decanoate <=> PPi + AMP + Decanoyl-CoA
  ATP + CoA + Linoleate <=> PPi + AMP + Linoleoyl-CoA
  ATP + CoA + Palmitate <=> PPi + AMP + Palmitoyl-CoA
  ATP + CoA + Myristic acid <=> PPi + AMP + Myristoyl-CoA
  ATP + CoA + ocdca <=> PPi + AMP + strcoa
  ATP + CoA + Oleate <=> PPi + AMP + cis-octadec-9-enoyl-coa
  ATP + CoA + Nervonic acid <=> PPi + AMP + Nervonoyl-CoA
  ATP + CoA + Docosanoate <=> PPi + AMP + Behenoyl-CoA
Omega-6 fatty acid desaturase (EC 1.14.19.-)
  genes: Phvul.003G156600.1, Phvul.001G142100.1, Phvul.007G259500.1, Phvul.007G023400.1
  O2 + Donor-H2 + Oleoyl-groups <=> 2 H2O + Acceptor + Linoleoyl-groups
  1-(9Z-octadecenoyl)-2-(7Z,10Z-hexadecadienoyl)-3-O-beta-D-galactosyl-sn-glycerol <=> 2 H+ + 1-(9Z,12Z-octadecadienoyl)-2-(7Z,10Z-hexadecadienoyl)-3-O-beta-D-galactosyl-sn-glycerol
  1-(9Z,12Z,15Z-octadecatrienoyl)-2-(7Z-hexadecenoyl)-3-O-beta-D-galactosyl-sn-glycerol <=> 2 H+ + 1-(9Z,12Z,15Z-octadecatrienoyl)-2-(7Z,10Z-hexadecadienoyl)-3-O-beta-D-galactosyl-sn-glycerol
  1-(9Z-octadecenoyl)-2-(7Z,10Z,13Z-hexadecatrienoyl)-3-O-beta-D-galactosyl-sn-glycerol <=> 2 H+ + 1-(9Z,12Z-octadecadienoyl)-2-(7Z,10Z,13Z-hexadecatrienoyl)-3-O-beta-D-galactosyl-sn-glycerol
  1-18:1-2-16:0-digalactosyldiacylglycerol <=> 2 H+ + 1-18:2-2-16:0-digalactosyldiacylglycerol
  1-(9Z-octadecenoyl)-2-(7Z-hexadecenoyl)-3-O-beta-D-galactosyl-sn-glycerol, <=> 2 H+ + 1-(9Z,12Z-octadecadienoyl)-2-(7Z-hexadecenoyl)-3-O-beta-D-galactosyl-sn-glycerol
  1-(9Z-octadecenoyl)-2-(7Z-hexadecenoyl)-3-O-beta-D-galactosyl-sn-glycerol, <=> 2 H+ + 1-(9Z-octadecenoyl)-2-(7Z,10Z-hexadecadienoyl)-3-O-beta-D-galactosyl-sn-glycerol
  1-(9Z-octadecenoyl)-2-(3E-hexadecenoyl)-sn-glycero-3-phospho-(1'-sn-glycerol) <=> 2 H+ + 1-(9Z,12Z-octadecadienoyl)-2-(3E-hexadecenoyl)-sn-glycero-3-phospho-(1'-sn-glycerol)
  1-(9Z,12Z-octadecadienoyl)-2-(7Z-hexadecenoyl)-3-O-beta-D-galactosyl-sn-glycerol <=> 2 H+ + 1-(9Z,12Z-octadecadienoyl)-2-(7Z,10Z-hexadecadienoyl)-3-O-beta-D-galactosyl-sn-glycerol
  1-(9Z-octadecenoyl)-2-hexadecanoyl-3-O-beta-D-galactosyl-sn-glycerol <=> 2 H+ + 1-(9Z,12Z-octadecadienoyl)-2-hexadecanoyl-3-O-beta-D-galactosyl-sn-glycerol
  1-18:1-2-16:0-phosphatidylglycerol <=> 2 H+ + 1-(9Z,12Z-octadecadienoyl)-2-hexadecanoyl-sn-glycero-3-phospho-(1'-sn-glycerol)

PlantSEED subsystem: Polyunsaturated fatty acids biosynthesis.
Class: Fatty acids
MetaCyc pathways covered: linoleate biosynthesis I (plants)